Pathway: Cytoskeleton in muscle cells - Eucalyptus grandis (rose gum)
KEGG pathway egr04820
Organism: Eucalyptus grandis (rose gum) (Eukaryotes > Plants > Eudicots > Myrtle family)
Genes are placed on KEGG's reference pathway by orthology. The organism may not use every step.
Class: Cellular Processes > Cell motility

Genes:
104418367: LIM domain-containing protein WLIM1 [K09377]
104426294: LIM domain-containing protein WLIM1 [K09377]
104449254: LIM domain-containing protein WLIM1 [K09377]
104454362: LIM domain-containing protein WLIM2b [K09377]
104447790: LIM domain-containing protein WLIM1 [K09377]
104415600: F-actin-capping protein subunit alpha isoform X2 [K10364]
104449567: probable F-actin-capping protein subunit beta [K10365]
104438557: enolase-like [K01689; EC 4.2.1.11]
104438537: enolase 1 isoform X1 [K01689; EC 4.2.1.11]
104421210: enolase 1, chloroplastic [K01689; EC 4.2.1.11]
104422419: cytosolic enolase 3 [K01689; EC 4.2.1.11]
104421999: AMP deaminase [K01490; EC 3.5.4.6]
104421180: LOW QUALITY PROTEIN: SUN domain-containing protein 1 [K19347]
